One subsystem of EMBL GEMs Desulfofustis glycolicus DSM 9705, a genome-scale metabolic model of Desulfofustis glycolicus DSM 9705: 12 reactions and 9 genes.
The model file names no subsystems; reactions are grouped by the subsystem or pathway that their identifiers have in BiGG, VMH, KEGG or MetaCyc, so a group may be only a fragment of its pathway.

1. 2-dehydro-3-deoxy-phosphogluconate aldolase, EC 4.1.2.55
   2-Dehydro-3-deoxy-D-gluconate 6-phosphate => Glyceraldehyde 3-phosphate + Pyruvate  (cytosol)
   Genes: WP_073374437.1

2. Transaldolase, EC 2.2.1.2
   Glyceraldehyde 3-phosphate + Sedoheptulose 7-phosphate <=> D-Erythrose 4-phosphate + D-Fructose 6-phosphate  (cytosol)
   Genes: WP_073378448.1

3. Sedoheptulose 1,7-bisphosphate D-glyceraldehyde-3-phosphate-lyase, EC 4.1.2.13
   Sedoheptulose 1,7-bisphosphate <=> Dihydroxyacetone phosphate + D-Erythrose 4-phosphate  (cytosol)

4. Transketolase, EC 2.2.1.1
   D-Erythrose 4-phosphate + D-Xylulose 5-phosphate <=> D-Fructose 6-phosphate + Glyceraldehyde 3-phosphate  (cytosol)
   Genes: WP_073373204.1

5. Transketolase, EC 2.2.1.1
   Alpha-D-Ribose 5-phosphate + D-Xylulose 5-phosphate <=> Glyceraldehyde 3-phosphate + Sedoheptulose 7-phosphate  (cytosol)
   Genes: WP_073373204.1

6. Phosphofructokinase (s7p), EC 2.7.1.11
   ATP + Sedoheptulose 7-phosphate => ADP + H+ + Sedoheptulose 1,7-bisphosphate  (cytosol)
   Genes: WP_073379100.1

7. Beta-D-Glucose-6-phosphate NADP+ 1-oxoreductase, EC 1.1.1.49
   Nicotinamide adenine dinucleotide phosphate + Beta D glucose 6 phosphate => 6-phospho-D-glucono-1,5-lactone + H+ + Nicotinamide adenine dinucleotide phosphate - reduced  (cytosol)
   Genes: WP_073374928.1

8. Glucose 6-phosphate dehydrogenase, EC 1.1.1.49
   D-Glucose 6-phosphate + Nicotinamide adenine dinucleotide phosphate <=> 6-phospho-D-glucono-1,5-lactone + H+ + Nicotinamide adenine dinucleotide phosphate - reduced  (cytosol)
   Genes: WP_073374928.1

9. 6-phosphogluconolactonase, EC 3.1.1.31
   6-phospho-D-glucono-1,5-lactone + H2O => 6-Phospho-D-gluconate + H+  (cytosol)
   Genes: WP_084540530.1

10. Phosphogluconate dehydrogenase, EC 1.1.1.44
   6-Phospho-D-gluconate + Nicotinamide adenine dinucleotide phosphate => CO2 + Nicotinamide adenine dinucleotide phosphate - reduced + D-Ribulose 5-phosphate  (cytosol)
   Genes: WP_073373137.1

11. Ribulose 5-phosphate 3-epimerase, EC 5.1.3.1
   D-Ribulose 5-phosphate <=> D-Xylulose 5-phosphate  (cytosol)
   Genes: WP_073374573.1

12. Ribose-5-phosphate isomerase, EC 5.3.1.6
   Alpha-D-Ribose 5-phosphate <=> D-Ribulose 5-phosphate  (cytosol)
   Genes: WP_073375466.1

Subsystem: Pentose phosphate pathway